L-lysine degradation via saccharopine pathway in Leptospira brenneri

Class: Amino-acid degradation. Proteins placed by automatic annotation (unreviewed entries).

Sub-pathway: glutaryl-CoA from L-lysine
Step 6 of 6: dihydrolipoyllysine-residue succinyltransferase (EC 2.3.1.61). Genes: odhB (EHQ30_10940, A0A2M9XZT1)
  N(6)-[(R)-dihydrolipoyl]-L-lysyl-[protein] + succinyl-CoA = N(6)-[(R)-S(8)-succinyldihydrolipoyl]-L-lysyl-[protein] + CoA [RHEA:15213]
